Organism: Glycine soja

Inferred computationally, by protein orthology, from the curated rice pathway; names of forms and residue numbers follow that pathway's proteins.

Steps, following the curated links (steps without a link are placed after those that make their inputs):

Step 1: Branched-chain amino acid aminotransferase
2OG + L-Val => KIV + L-Glu
Compartment: cytosol
Catalyst: Homologues of cytokinin-O-glucosyltransferase 2 (LOC_OS04G25800.1), branched-chain-amino-acid:2-oxoglutarate transaminase activity (EC 2.6.1.42)
Where:
  2OG = 2-oxoglutarate(2-)
  L-Val = L-valine zwitterion
  KIV = 3-methyl-2-oxobutanoate
  L-Glu = L-glutamate(1-)
  Homologues of cytokinin-O-glucosyltransferase 2 (LOC_OS04G25800.1) = any of LOC114422623, LOC114376411
Follows, from another pathway: dihydroxy-acid dehydratase
Leads to: step 2

Step 2: 3-methyl-2-oxobutanoate hydroxymethyltransferase
5,10-methylene-THF + KIV + H2O => 2-dehydropantoate + THF
Compartment: cytosol
Catalyst: Homologues of 3-methyl-2-oxobutanoate hydroxymethyltransferase (LOC_OS01G12560.1), 3-methyl-2-oxobutanoate hydroxymethyltransferase activity (EC 2.1.2.11)
Where:
  5,10-methylene-THF = (6R)-5,10-methylenetetrahydrofolic acid
  2-dehydropantoate = 2-dehydropantoic acid
  THF = (6S)-5,6,7,8-tetrahydrofolate(2-)
  Homologues of 3-methyl-2-oxobutanoate hydroxymethyltransferase (LOC_OS01G12560.1) = any of LOC114367562, LOC114418372

Step 3: Pantoate--beta-alanine ligase
L-pantoate + b-Ala + ATP => PanK + PPi + AMP
Compartment: cytosol
Catalyst: LOC114394582, pantoate-beta-alanine ligase activity (EC 6.3.2.1)
Where:
  L-pantoate = (R)-pantoate
  b-Ala = beta-alanine zwitterion
  PanK = (R)-pantothenate
Leads on, in another pathway, to: Pantothenate kinase

Members (5): LOC114367562, LOC114376411, LOC114394582, LOC114418372, LOC114422623

These steps make up the pathway: Pantothenate biosynthesis I
Plant Reactome R-GSO-1119496; GO: pantothenate biosynthetic process (GO:0015940)

Parent pathway: Cofactor biosyntheses